Urea degradation in Streptomyces tsukubensis NRRL18488

Class: Nitrogen metabolism. Proteins placed by automatic annotation (unreviewed entries).

Sub-pathway: CO(2) and NH(3) from urea (urease route)
Step 1 of 1: urease (EC 3.5.1.5). Genes: ureC (STSU_009065, I2N6X5), ureA (STSU_009070, I2N6X6)
  urea + 2 H2O + H(+) = hydrogencarbonate + 2 NH4(+) [RHEA:20557]
